Glyoxylate and dicarboxylate metabolism - Sphingopyxis fribergensis
KEGG pathway sphk00630
Organism: Sphingopyxis fribergensis (Prokaryotes > Bacteria > Alphaproteobacteria > Sphingopyxis)
Projected from a reference pathway through KEGG orthologs, so not all of it need apply to this organism.
Class: Metabolism > Carbohydrate metabolism

## Glyoxylate cycle (module M00012, complete in this genome)
Step 1: Acetyl-CoA + Oxaloacetate <=> Citrate. Citrate + CoA <=> Acetyl-CoA + H2O + Oxaloacetate (R00351, EC 2.3.3.1). Catalysed by citrate synthase: ccsA (SKP52_09280).
Step 2: Citrate <=> cis-Aconitate. Citrate <=> cis-Aconitate + H2O (R01325, EC 4.2.1.3). Catalysed by aconitate hydratase: acn (SKP52_02835).
Step 3: cis-Aconitate <=> Isocitrate. Isocitrate <=> cis-Aconitate + H2O (R01900, EC 4.2.1.3). Catalysed by aconitate hydratase: acn.
Step 4: Isocitrate => Glyoxylate. Isocitrate <=> Succinate + Glyoxylate (R00479, EC 4.1.3.1). Catalysed by isocitrate/methylisocitrate lyase: SKP52_07400.
Step 5: Acetyl-CoA + Glyoxylate => (S)-Malate. (S)-Malate + CoA <=> Acetyl-CoA + H2O + Glyoxylate (R00472, EC 2.3.3.9). Catalysed by malate synthase: glcB (SKP52_15210). Alternatively: L-Malyl-CoA <=> Acetyl-CoA + Glyoxylate (R00473). No gene is listed for this reaction. Then: L-Malyl-CoA + H2O <=> (S)-Malate + CoA (R10612, EC 3.1.2.30). Catalysed by (3S)-malyl-CoA thioesterase: SKP52_03440.
Step 6: (S)-Malate <=> Oxaloacetate. (S)-Malate + NAD+ <=> Oxaloacetate + NADH + H+ (R00342, EC 1.1.1.37). Catalysed by malate dehydrogenase: mdh (SKP52_03330).

## Propanoyl-CoA metabolism, propanoyl-CoA => succinyl-CoA (module M00741, complete in this genome)
Step 1: Propanoyl-CoA => (S)-Methylmalonyl-CoA. ATP + Propanoyl-CoA + HCO3- <=> ADP + Orthophosphate + (S)-Methylmalonyl-CoA (R01859, EC 6.4.1.3). Catalysed by propionyl-CoA carboxylase alpha subunit: pccA (SKP52_08920); propionyl-CoA carboxylase beta subunit: pccB (SKP52_08950).
Step 2: (S)-Methylmalonyl-CoA => (R)-Methylmalonyl-CoA. (R)-Methylmalonyl-CoA <=> (S)-Methylmalonyl-CoA (R02765, EC 5.1.99.1). Catalysed by methylmalonyl-CoA/ethylmalonyl-CoA epimerase: SKP52_08940.
Step 3: (R)-Methylmalonyl-CoA <=> Succinyl-CoA (R00833, EC 5.4.99.2). Catalysed by methylmalonyl-CoA mutase: bhbA (SKP52_08935).

## Ethylmalonyl pathway (module M00373, partly present)
Step 1: Acetyl-CoA => Acetoacetyl-CoA. 2 Acetyl-CoA <=> CoA + Acetoacetyl-CoA (R00238, EC 2.3.1.16, 2.3.1.9). Catalysed by acetyl-CoA C-acetyltransferase: SKP52_16255, SKP52_08800, fadA1 (SKP52_02120), SKP52_12800, SKP52_12805, thlA (SKP52_11160), phaA (SKP52_19815), fadA2 (SKP52_03120).
Step 2: Acetoacetyl-CoA => (R)-3-Hydroxybutanoyl-CoA. (R)-3-Hydroxybutanoyl-CoA + NADP+ <=> Acetoacetyl-CoA + NADPH + H+ (R01977, EC 1.1.1.36). Catalysed by acetoacetyl-CoA reductase: phbB (SKP52_00460).
Step 3: (R)-3-Hydroxybutanoyl-CoA => Crotonoyl-CoA. Reaction R03027. No gene is listed for this step.
Step 4: Crotonoyl-CoA => (2S)-Ethylmalonyl-CoA. Reaction R09291. No gene is listed for this step.
Step 5: (2S)-Ethylmalonyl-CoA <=> (2R)-Ethylmalonyl-CoA (R09979, EC 5.1.99.1). Catalysed by methylmalonyl-CoA/ethylmalonyl-CoA epimerase: SKP52_08940.
Step 6: (2R)-Ethylmalonyl-CoA => (2S)-Methylsuccinyl-CoA. Reaction R09292. No gene is listed for this step.
Step 7: (2S)-Methylsuccinyl-CoA => 2-Methylfumaryl-CoA. (2S)-Methylsuccinyl-CoA + Electron-transferring flavoprotein <=> 2-Methylfumaryl-CoA + Reduced electron-transferring flavoprotein (R09293, EC 1.3.8.12). Catalysed by (2S)-methylsuccinyl-CoA dehydrogenase: SKP52_19810.
Step 8: 2-Methylfumaryl-CoA => L-erythro-3-Methylmalyl-CoA. Reaction R05076. No gene is listed for this step.
Step 9: L-erythro-3-Methylmalyl-CoA => Propanoyl-CoA + Glyoxylate. Reaction R00934. No gene is listed for this step.
Step 10: Glyoxylate <=> L-Malyl-CoA. Reaction R00473. No gene is listed for this step.
Step 11: L-Malyl-CoA => (S)-Malate. Reaction R10612 (SKP52_03440), as in step 5 of module M00012.
Step 12: From the product of step 9: Propanoyl-CoA => (S)-Methylmalonyl-CoA. Reaction R01859 (pccA, pccB), as in step 1 of module M00741.
Step 13: (S)-Methylmalonyl-CoA => (R)-Methylmalonyl-CoA. Reaction R02765 (SKP52_08940), as in step 2 of module M00741.
Step 14: (R)-Methylmalonyl-CoA => Succinyl-CoA. Reaction R00833 (bhbA), as in step 3 of module M00741.

## Further reactions
  2-Phosphoglycolate => Glycolate. 2-Phosphoglycolate + H2O <=> Glycolate + Orthophosphate (R01334, EC 3.1.3.18). Catalysed by phosphoglycolate phosphatase: SKP52_14040, SKP52_07620, SKP52_24075.
  Hydrogen peroxide => Oxygen. 2 Hydrogen peroxide <=> Oxygen + 2 H2O (R00009, EC 1.11.1.6). Catalysed by catalase: katA (SKP52_13240), katE (SKP52_10970).
  Glycine => L-Serine. 5,10-Methylenetetrahydrofolate + Glycine + H2O <=> Tetrahydrofolate + L-Serine (R00945, EC 2.1.2.1). Catalysed by glycine hydroxymethyltransferase: glyA (SKP52_07055).
  Hydroxypyruvate => D-Glycerate. D-Glycerate + NAD+ <=> Hydroxypyruvate + NADH + H+ (R01388, EC 1.1.1.26). Catalysed by glyoxylate reductase: gyaR (SKP52_11180).
  Glycine => Ammonia. Glycine + Tetrahydrofolate + NAD+ <=> 5,10-Methylenetetrahydrofolate + Ammonia + CO2 + NADH + H+ (R01221, EC 1.4.1.27). Catalysed by glycine cleavage system P protein (glycine dehydrogenase) subunit 1: gcvPA (SKP52_14740); glycine cleavage system P protein (glycine dehydrogenase) subunit 2: gcvPB (SKP52_14735); dihydrolipoyl dehydrogenase: lpd (SKP52_08840), lpd3 (SKP52_03360); glycine cleavage system T protein (aminomethyltransferase): gcvT (SKP52_14755); glycine cleavage system H protein: SKP52_14750.
  Glycolate <=> Glyoxylate. Glycolate + NAD+ <=> Glyoxylate + NADH + H+ (R00717, EC 1.1.1.26). Catalysed by glyoxylate reductase: gyaR.
  L-Glutamate => L-Glutamine. ATP + L-Glutamate + Ammonia <=> ADP + Orthophosphate + L-Glutamine (R00253, EC 6.3.1.2). Catalysed by glutamine synthetase: glnA (SKP52_17910), SKP52_09540, SKP52_09555.
  Hydroxypyruvate <=> 2-Hydroxy-3-oxopropanoate (R01394, EC 5.3.1.22). Catalysed by hydroxypyruvate isomerase: SKP52_15900.
  Acetate => Acetyl-CoA. ATP + Acetate + CoA <=> AMP + Diphosphate + Acetyl-CoA (R00235, EC 6.2.1.1). Catalysed by acetyl-CoA synthetase: acsA (SKP52_16265).
  4-Hydroxy-2-oxoglutarate <=> Pyruvate + Glyoxylate (R00470, EC 4.1.3.42). Catalysed by 2-dehydro-3-deoxyphosphogluconate aldolase / (4S)-4-hydroxy-2-oxoglutarate aldolase: eda (SKP52_16825).
  N-Formylderivatives => Formate. N-Formyl-L-glutamate + H2O <=> Formate + L-Glutamate (R00525, EC 3.5.1.68). Catalysed by N-formylglutamate deformylase: SKP52_16095.
  N-Formylderivatives => Formate. 10-Formyltetrahydrofolate + H2O <=> Formate + Tetrahydrofolate (R00944, EC 3.5.1.10). Catalysed by formyltetrahydrofolate deformylase: purU (SKP52_16415).
  N-Formylderivatives => Formate. L-Formylkynurenine + H2O <=> Formate + L-Kynurenine (R01959, EC 3.5.1.9). Catalysed by arylformamidase: SKP52_04720; arylformamidase: kynB (SKP52_06935).

## Modules complete in this genome
  Glyoxylate cycle (M00012)
  Propanoyl-CoA metabolism, propanoyl-CoA => succinyl-CoA (M00741)
  Glycine cleavage system (M00621)
